CMP-3-deoxy-D-manno-octulosonate biosynthesis in Orrella dioscoreae

Class: Nucleotide-sugar biosynthesis. Proteins placed by automatic annotation (unreviewed entries).

Sub-pathway: CMP-3-deoxy-D-manno-octulosonate from 3-deoxy-D-manno-octulosonate and CTP
Step 1 of 1: 3-deoxy-manno-octulosonate cytidylyltransferase (EC 2.7.7.38). Genes: kdsB (ODI_R1758, A0A1C3K247)
  3-deoxy-alpha-D-manno-oct-2-ulosonate + CTP = CMP-3-deoxy-beta-D-manno-octulosonate + diphosphate [RHEA:23448]
